UDP-alpha-D-glucuronate biosynthesis in Ardenticatena maritima

Class: Nucleotide-sugar biosynthesis. Proteins placed by automatic annotation (unreviewed entries).

Sub-pathway: UDP-alpha-D-glucuronate from UDP-alpha-D-glucose
Step 1 of 1: UDP-glucose 6-dehydrogenase (EC 1.1.1.22). Genes: ARMA_1760 (A0A0M9UCU8)
  UDP-alpha-D-glucose + 2 NAD(+) + H2O = UDP-alpha-D-glucuronate + 2 NADH + 3 H(+) [RHEA:23596]
